AGORA2 Eremococcus coleocola ACS 139 V Col8: Fructose and mannose metabolism
Organism: Eremococcus coleocola ACS 139 V Col8
5 reactions and 7 genes.

1. D-Fructose 1-Phosphate D-Glyceraldehyde-3-Phosphate-Lyase (FBA2), EC 4.1.2.13
   D-Fructose 1-phosphate ⇌ Dihydroxyacetone phosphate + D-Glyceraldehyde  (cytosol)
   Genes: HMPREF9257_RS01730 or HMPREF9257_RS07590

2. Hexokinase (D-Fructose:ATP) (HEX7), EC 2.7.1.1, 2.7.1.4
   ATP + D-Fructose → ADP + D-Fructose 6-phosphate + H+  (cytosol)
   Genes: HMPREF9257_RS01785

3. D-Fructose-6-phosphate D-erythrose-4-phosphate-lyase (F6PE4PL), EC 4.1.2.22
   D-Fructose 6-phosphate + phosphate → Acetyl phosphate + D-Erythrose 4-phosphate + H2O  (cytosol)
   Genes: HMPREF9257_RS01780

4. Mannose-6-Phosphate Isomerase (MAN6PI), EC 5.3.1.8
   D-Mannose 6-phosphate ⇌ D-Fructose 6-phosphate  (cytosol)
   Genes: HMPREF9257_RS08690 or HMPREF9257_RS07300

5. sorbitol-6-phosphate dehydrogenase (SBTPD), EC 1.1.1.140
   NAD+ + D-Sorbitol 6-phosphate ⇌ D-Fructose 6-phosphate + H+ + NADH  (cytosol)
   Genes: HMPREF9257_RS01675